Pathway: Glyoxylate and dicarboxylate metabolism - Chryseolinea soli
KEGG pathway chk00630
Organism: Chryseolinea soli (Prokaryotes > Bacteria > Bacteroidota > Chryseolinea)
Projected from a reference pathway through KEGG orthologs, so not all of it need apply to this organism.
Class: Metabolism > Carbohydrate metabolism

Propanoyl-CoA metabolism, propanoyl-CoA => succinyl-CoA (module M00741, partly present)
1. Propanoyl-CoA => (S)-Methylmalonyl-CoA. ATP + Propanoyl-CoA + HCO3- <=> ADP + Orthophosphate + (S)-Methylmalonyl-CoA (R01859, EC 6.4.1.3). Catalysed by propionyl-CoA carboxylase beta subunit: D4L85_06020.
2. (S)-Methylmalonyl-CoA => (R)-Methylmalonyl-CoA. (R)-Methylmalonyl-CoA <=> (S)-Methylmalonyl-CoA (R02765, EC 5.1.99.1). Catalysed by methylmalonyl-CoA/ethylmalonyl-CoA epimerase: mce (D4L85_03865).
3. (R)-Methylmalonyl-CoA <=> Succinyl-CoA (R00833, EC 5.4.99.2). Catalysed by methylmalonyl-CoA mutase: D4L85_00990, D4L85_00985.

Further reactions
- Acetyl-CoA => Acetoacetyl-CoA. 2 Acetyl-CoA <=> CoA + Acetoacetyl-CoA (R00238, EC 2.3.1.9). Catalysed by acetyl-CoA C-acetyltransferase: D4L85_15055, D4L85_27940.
- (2S)-Ethylmalonyl-CoA <=> (2R)-Ethylmalonyl-CoA (R09979, EC 5.1.99.1). Catalysed by methylmalonyl-CoA/ethylmalonyl-CoA epimerase: mce.
- Glycine => L-Serine. 5,10-Methylenetetrahydrofolate + Glycine + H2O <=> Tetrahydrofolate + L-Serine (R00945, EC 2.1.2.1). Catalysed by glycine hydroxymethyltransferase: D4L85_08395.
- Hydroxypyruvate => D-Glycerate. D-Glycerate + NAD+ <=> Hydroxypyruvate + NADH + H+ (R01388, EC 1.1.1.29). Catalysed by glycerate dehydrogenase: D4L85_20380.
- Glycine => Ammonia. Glycine + Tetrahydrofolate + NAD+ <=> 5,10-Methylenetetrahydrofolate + Ammonia + CO2 + NADH + H+ (R01221, EC 1.4.1.27). Catalysed by glycine cleavage system P protein (glycine dehydrogenase): gcvP (D4L85_06305); dihydrolipoyl dehydrogenase: lpdA (D4L85_06475), D4L85_29455, lpdA (D4L85_12290); glycine cleavage system T protein (aminomethyltransferase): gcvT (D4L85_12700); glycine cleavage system H protein: gcvH (D4L85_11685).
- Acetyl-CoA + Oxaloacetate <=> Citrate. Citrate + CoA <=> Acetyl-CoA + H2O + Oxaloacetate (R00351, EC 2.3.3.1). Catalysed by citrate synthase: D4L85_20500.
- (S)-Malate <=> Oxaloacetate. (S)-Malate + NAD+ <=> Oxaloacetate + NADH + H+ (R00342, EC 1.1.1.37). Catalysed by malate dehydrogenase: mdh (D4L85_16635).
- Glycolate <=> Glyoxylate. Glycolate + NAD+ <=> Glyoxylate + NADH + H+ (R00717, EC 1.1.1.29). Catalysed by glycerate dehydrogenase: D4L85_20380.
- L-Glutamate => L-Glutamine. ATP + L-Glutamate + Ammonia <=> ADP + Orthophosphate + L-Glutamine (R00253, EC 6.3.1.2). Catalysed by glutamine synthetase: D4L85_28810, D4L85_02330.
- Hydroxypyruvate <=> 2-Hydroxy-3-oxopropanoate (R01394, EC 5.3.1.22). Catalysed by hydroxypyruvate isomerase: D4L85_09015, D4L85_12985, D4L85_32460.
- D-Glycerate => 2-Phospho-D-glycerate. D-Glycerate + ATP <=> 2-Phospho-D-glycerate + ADP (R08572, EC 2.7.1.165). Catalysed by glycerate 2-kinase: D4L85_18505.
- Acetate => Acetyl-CoA. ATP + Acetate + CoA <=> AMP + Diphosphate + Acetyl-CoA (R00235, EC 6.2.1.1). Catalysed by acetyl-CoA synthetase: acs (D4L85_11530).
- 4-Hydroxy-2-oxoglutarate <=> Pyruvate + Glyoxylate (R00470, EC 4.1.3.42). Catalysed by 2-dehydro-3-deoxyphosphogluconate aldolase / (4S)-4-hydroxy-2-oxoglutarate aldolase: D4L85_18015, D4L85_18030.
- N-Formylderivatives => Formate. N-Formyl-L-glutamate + H2O <=> Formate + L-Glutamate (R00525, EC 3.5.1.68). Catalysed by N-formylglutamate deformylase: D4L85_08695.

Modules complete in this genome
- Glycine cleavage system (M00621)
